protein O-mannosylation I (yeast) in Chlorella ohadii
Subsystem of Chlorella Ohadii GEM (fayazsoleymani/c_ohadii_GEM), a genome-scale metabolic model of Chlorella ohadii. It holds 3 reactions and 2 genes.

1. alpha-D-mannosyl-[protein] alpha-1,2 mannosyltransferase
   O-D-MANNOSYL-PROTEIN + GDP-alpha-D-mannose → Man-12-Man-Proteins + H+ + GDP  (endoplasmicReticulum)
   Genes: KAI7840505.1

2. alpha-D-mannosyl-(1,2)-alpha-D-mannosyl-[protein] alpha-1,2 mannosyltransferase
   Man-12-Man-Proteins + GDP-alpha-D-mannose → Man-12-Man-12-Man-Proteins + H+ + GDP  (endoplasmicReticulum)
   Genes: KAI7840505.1

3. dolichyl-phosphate mannose synthase;dolichol phosphate mannose synthase;dolichyl-phosphate beta-D-mannosyltransferase, EC 2.4.1.83
   DOLICHOLP + GDP-alpha-D-mannose → CPD-171 + GDP  (endoplasmicReticulum)
   Genes: KAI7843431.1